Clusters of the STRING functional association network
Organism: Zea mays

Succinate dehydrogenase subunit 5, mitochondrial, and Succinate dehydrogenase subunit 7, mitochondrial: A0A1D6GK99, A0A1D6I3P3, LOC100277027, Pco108768, B6UHS0_MAIZE
Proton/oligopeptide cotransporters, and Divergent PAP2 family: A0A1D6E7L3, A0A1D6E7W3, LOC103646419, A0A1D6EF27, LOC103647969, A0A1D6G6V9, A0A1D6G7B3, A0A1D6GE39, A0A1D6GPW9, LOC107521954, LOC103627571, A0A1D6HI85, A0A1D6HKH8, A0A1D6HQF5, LOC100272370, A0A1D6HWZ3, A0A1D6I0Z4, A0A1D6I0Z6, A0A1D6J2Q1, A0A1D6J967, A0A1D6JDG5, A0A1D6KGY4, A0A1D6KU97, LOC100191709, A0A1D6LEU1, A0A1D6LTE0, LOC100382294, A0A1D6M486, A0A1D6M487, A0A1D6M491, A0A1D6M5J8, A0A1D6MBN8, LOC103649828, LOC103650334, LOC100281208, A0A1D6NC75, A0A1D6P4D9, A0A1D6PS73, A0A1D6PTX6, A0A1D6Q1Q8, A0A1D6QLL8, A0A1D6QLL9, A0A1D6QP76, A0A1D6QSS2, B4F8V4_MAIZE, B4FAD0_MAIZE, B4FUN1_MAIZE, B4FWH5_MAIZE, TIDP3044, CSPLN_MAIZE, CSPLJ_MAIZE, Gpm678, C0PHE6_MAIZE, K7U7W3_MAIZE, K7USX7_MAIZE
Proton/oligopeptide cotransporters, and Divergent PAP2 family: A0A1D6E7L3, LOC103646419, A0A1D6EF27, LOC103647969, A0A1D6G6V9, A0A1D6G7B3, A0A1D6GE39, LOC107521954, LOC103627571, A0A1D6HI85, A0A1D6HKH8, A0A1D6HQF5, LOC100272370, A0A1D6HWZ3, A0A1D6I0Z4, A0A1D6I0Z6, A0A1D6J2Q1, A0A1D6J967, A0A1D6JDG5, A0A1D6KGY4, LOC100191709, A0A1D6LEU1, A0A1D6LTE0, LOC100382294, A0A1D6M486, A0A1D6M487, A0A1D6M491, A0A1D6M5J8, A0A1D6MBN8, LOC103649828, LOC103650334, LOC100281208, A0A1D6NC75, A0A1D6P4D9, A0A1D6PS73, A0A1D6PTX6, A0A1D6Q1Q8, A0A1D6QLL8, A0A1D6QLL9, A0A1D6QP76, A0A1D6QSS2, B4F8V4_MAIZE, B4FAD0_MAIZE, B4FWH5_MAIZE, CSPLN_MAIZE, CSPLJ_MAIZE, Gpm678, C0PHE6_MAIZE, K7U7W3_MAIZE, K7USX7_MAIZE
Proton/oligopeptide cotransporters, and Divergent PAP2 family: A0A1D6E7L3, LOC103646419, A0A1D6EF27, LOC103647969, A0A1D6G6V9, A0A1D6G7B3, A0A1D6GE39, LOC107521954, LOC103627571, A0A1D6HI85, A0A1D6HKH8, A0A1D6HQF5, LOC100272370, A0A1D6HWZ3, A0A1D6J2Q1, A0A1D6J967, A0A1D6JDG5, LOC100191709, A0A1D6LEU1, A0A1D6LTE0, LOC100382294, A0A1D6M486, A0A1D6M487, A0A1D6M491, A0A1D6M5J8, A0A1D6MBN8, LOC103650334, LOC100281208, A0A1D6NC75, A0A1D6P4D9, A0A1D6PS73, A0A1D6PTX6, A0A1D6Q1Q8, A0A1D6QLL8, A0A1D6QLL9, A0A1D6QP76, A0A1D6QSS2, B4F8V4_MAIZE, B4FAD0_MAIZE, B4FWH5_MAIZE, Gpm678, C0PHE6_MAIZE, K7U7W3_MAIZE, K7USX7_MAIZE
Proton/oligopeptide cotransporters, and Divergent PAP2 family: A0A1D6E7L3, LOC103646419, A0A1D6EF27, LOC103647969, A0A1D6G7B3, A0A1D6GE39, LOC107521954, LOC103627571, A0A1D6HI85, A0A1D6HKH8, A0A1D6HQF5, LOC100272370, A0A1D6HWZ3, A0A1D6J2Q1, A0A1D6J967, LOC100191709, A0A1D6LTE0, LOC100382294, A0A1D6M486, A0A1D6M487, A0A1D6M491, A0A1D6M5J8, A0A1D6MBN8, LOC103650334, LOC100281208, A0A1D6NC75, A0A1D6P4D9, A0A1D6PS73, A0A1D6PTX6, A0A1D6Q1Q8, A0A1D6QLL8, A0A1D6QLL9, A0A1D6QP76, B4F8V4_MAIZE, B4FAD0_MAIZE, B4FWH5_MAIZE, Gpm678, C0PHE6_MAIZE, K7USX7_MAIZE
Proton/oligopeptide cotransporters, and Divergent PAP2 family: A0A1D6E7L3, LOC103646419, LOC103647969, A0A1D6G7B3, A0A1D6GE39, LOC107521954, LOC103627571, A0A1D6HI85, A0A1D6HKH8, A0A1D6HQF5, LOC100272370, A0A1D6J2Q1, A0A1D6J967, LOC100191709, A0A1D6LTE0, LOC100382294, A0A1D6M486, A0A1D6M487, A0A1D6M491, A0A1D6M5J8, A0A1D6MBN8, LOC103650334, LOC100281208, A0A1D6NC75, A0A1D6P4D9, A0A1D6PS73, A0A1D6PTX6, A0A1D6Q1Q8, A0A1D6QLL8, A0A1D6QP76, B4FWH5_MAIZE, Gpm678, C0PHE6_MAIZE, K7USX7_MAIZE
POT family, and Divergent PAP2 family: A0A1D6E7L3, A0A1D6G7B3, A0A1D6GE39, LOC103627571, A0A1D6HI85, A0A1D6HKH8, A0A1D6HQF5, A0A1D6J2Q1, A0A1D6J967, LOC100191709, A0A1D6LTE0, A0A1D6M486, A0A1D6M487, A0A1D6MBN8, LOC100281208, A0A1D6P4D9, A0A1D6PS73, A0A1D6Q1Q8, A0A1D6QLL8, A0A1D6QP76, K7USX7_MAIZE
Mixed, incl. Divergent PAP2 family, and Dipeptide transport: A0A1D6GE39, A0A1D6HI85, A0A1D6HKH8, A0A1D6HQF5, LOC100191709, A0A1D6LTE0, A0A1D6MBN8, A0A1D6P4D9, A0A1D6PS73, A0A1D6Q1Q8, A0A1D6QLL8, A0A1D6QP76, K7USX7_MAIZE
Dipeptide transport, and Nitrate transmembrane transport: A0A1D6HI85, A0A1D6HKH8, A0A1D6P4D9, A0A1D6Q1Q8, A0A1D6QLL8
Divergent PAP2 family: A0A1D6HQF5, A0A1D6LTE0, A0A1D6MBN8, A0A1D6QP76, K7USX7_MAIZE
POT family: A0A1D6E7L3, LOC103627571, A0A1D6M486, A0A1D6M487, LOC100281208
Phloem loading, and Proton/oligopeptide cotransporters: LOC103646419, LOC103647969, LOC107521954, LOC100272370, LOC100382294, A0A1D6M491, A0A1D6M5J8, LOC103650334, A0A1D6NC75, A0A1D6PTX6, B4FWH5_MAIZE, Gpm678, C0PHE6_MAIZE
Phloem loading, and APO domain: LOC103647969, LOC107521954, A0A1D6PTX6, Gpm678, C0PHE6_MAIZE
Proton/oligopeptide cotransporters: LOC100272370, A0A1D6M491, A0A1D6M5J8, LOC103650334, A0A1D6NC75
CASP-like protein 5, and Protein of unknown function DUF761, plant: A0A1D6I0Z6, A0A1D6KGY4, LOC103649828, CSPLN_MAIZE, CSPLJ_MAIZE
Mixed, incl. Protein NDR1-like, and Pectinesterase activity: A0A1D6DXN4, A0A1D6DXN9, A0A1D6DXP7, LOC100285319, LOC109944079, A0A1D6HDN3, A0A1D6HVN5, LOC103633250, LOC103644961, A0A1D6LCX4, A0A1D6MHI4, LOC103650551, LOC103651145, Cl57030_1(728), Rcph2, B4FAU0_MAIZE, Pco120457, B4FP99_MAIZE, Si946046b11, B6SIW3_MAIZE, B6T835_MAIZE, B7ZXT7_MAIZE, K7V0Y1_MAIZE
Protein NDR1-like, and Karyogamy: A0A1D6DXN4, A0A1D6DXN9, A0A1D6DXP7, LOC100285319, A0A1D6HDN3, LOC103633250, A0A1D6LCX4, Cl57030_1(728), Rcph2, Pco120457, B4FP99_MAIZE, Si946046b11, K7V0Y1_MAIZE
Karyogamy, and Root cap: A0A1D6HDN3, A0A1D6LCX4, Cl57030_1(728), Rcph2, Pco120457, K7V0Y1_MAIZE
Protein NDR1-like, and Late embryogenesis abundant protein: A0A1D6DXN4, LOC100285319, LOC103633250, B4FP99_MAIZE, Si946046b11
Late embryogenesis abundant protein: A0A1D6HVN5, A0A1D6MHI4, B4FAU0_MAIZE, B6T835_MAIZE, B7ZXT7_MAIZE
Mixed, incl. Protein C2-DOMAIN ABA-RELATED, and Peptidase M3A/M3B: LOC100280652, A0A1D6HQ77, A0A1D6I3X1, A0A1D6I4M9, A0A1D6M1L2, A0A1D6MG97, B6SV42_MAIZE, B6SZL6_MAIZE, B6U886_MAIZE, B6UI65_MAIZE, IVR1
Protein C2-DOMAIN ABA-RELATED, and DEx/H-box helicases activate type I IFN and inflammatory cytokines production: A0A1D6M1L2, A0A1D6MG97, B6SZL6_MAIZE, B6U886_MAIZE, B6UI65_MAIZE
Casparian strip membrane protein/CASP-like protein, and CASP-like protein 5: LOC100285307, LOC103632243, CSPLH_MAIZE, CSPL3_MAIZE, K7UCQ1_MAIZE
Squamosa promoter-binding-like protein, and PLAC8 motif-containing protein: Sbp27, A0A1D6ML42, CNR8, Sbp20, C4JBI6_MAIZE
Zf-FLZ domain: LOC100277951, LOC103647382, LOC100382411, LOC100278632, A0A1D6HTC2, LOC109940794, A0A1D6JQQ2, LOC103643065, B4FI24_MAIZE, B4FIH8_MAIZE, Umc2570, B4FSV2_MAIZE, B4FTN6_MAIZE, B4FUH9_MAIZE, B6TZY5_MAIZE, B6U0I2_MAIZE, B6UHK2_MAIZE, C4JBS3_MAIZE, K7U358_MAIZE, K7UY88_MAIZE, K7VQK7_MAIZE
Zf-FLZ domain: LOC100277951, LOC103647382, LOC100382411, A0A1D6HTC2, LOC109940794, A0A1D6JQQ2, LOC103643065, B4FI24_MAIZE, B4FIH8_MAIZE, Umc2570, B4FSV2_MAIZE, B6TZY5_MAIZE, B6U0I2_MAIZE, B6UHK2_MAIZE, C4JBS3_MAIZE, K7VQK7_MAIZE
Zf-FLZ domain: LOC100382411, A0A1D6HTC2, LOC103643065, B4FI24_MAIZE, B4FIH8_MAIZE, Umc2570, B4FSV2_MAIZE, B6U0I2_MAIZE, B6UHK2_MAIZE, C4JBS3_MAIZE
FCS-Like Zinc finger 8/MARD1, and FCS-Like Zinc finger 1/2/3: LOC100382411, A0A1D6HTC2, B4FI24_MAIZE, B4FIH8_MAIZE, B6UHK2_MAIZE
FCS-Like Zinc finger 17/18, and FCS-Like Zinc finger 10/11: LOC103647382, LOC109940794, A0A1D6JQQ2, B6TZY5_MAIZE, K7VQK7_MAIZE
AT-hook motif nuclear-localized protein 15-29, and mRNA cap binding complex: AY107496, B6TVF6_MAIZE, B6TYB6_MAIZE, C0P9M0_MAIZE, C0PBW1_MAIZE
GDSL lipase/esterase-like, plant: A0A1D6FGP9, Pco081097b, LOC103626463, A0A1D6GWL5, A0A1D6GWL6, LOC103626757, A0A1D6H554, Pco114073b, A0A1D6H8U6, LOC103627703, A0A1D6I0K7, A0A1D6KUP9, LOC100192744, Cl55760_1, A0A1D6LTD6, A0A1D6M0R6, LOC103630450, A0A1D6MFC1, A0A1D6NHH0, A0A1D6NV48, A0A1D6P0Z7, A0A1D6P498, A0A1D6Q6S5, TIDP3581, Pco061737, B4FFU8_MAIZE, B4FHS3_MAIZE, B4FSA8_MAIZE, B4FSK3_MAIZE, B4FZ56_MAIZE, Umc1411a, B4G1K8_MAIZE, B6SUT1_MAIZE, TIDP2878, B6TRC2_MAIZE, B8A026_MAIZE, C0HHC3_MAIZE, C0HIS1_MAIZE, C0P5I0_MAIZE, C0P8R6_MAIZE, C0PFD7_MAIZE, C4J4U3_MAIZE, C4J9H4_MAIZE, K7TRU6_MAIZE, K7U0K3_MAIZE, Si687072a12
GDSL lipase/esterase-like, plant: Pco081097b, LOC103626463, A0A1D6GWL6, LOC103626757, A0A1D6H554, Pco114073b, LOC103627703, A0A1D6I0K7, A0A1D6KUP9, LOC100192744, Cl55760_1, A0A1D6LTD6, LOC103630450, A0A1D6MFC1, A0A1D6NHH0, A0A1D6NV48, A0A1D6P0Z7, A0A1D6P498, A0A1D6Q6S5, TIDP3581, Pco061737, B4FFU8_MAIZE, B4FHS3_MAIZE, B4FSA8_MAIZE, B4FZ56_MAIZE, Umc1411a, B4G1K8_MAIZE, TIDP2878, B6TRC2_MAIZE, B8A026_MAIZE, C0HHC3_MAIZE, C0HIS1_MAIZE, C0P5I0_MAIZE, C0P8R6_MAIZE, C0PFD7_MAIZE, C4J4U3_MAIZE, C4J9H4_MAIZE, K7TRU6_MAIZE, K7U0K3_MAIZE, Si687072a12
GDSL lipase/esterase-like, plant: LOC103626463, LOC103626757, A0A1D6H554, LOC103627703, A0A1D6I0K7, A0A1D6KUP9, LOC100192744, Cl55760_1, LOC103630450, A0A1D6MFC1, A0A1D6NHH0, A0A1D6P0Z7, A0A1D6P498, TIDP3581, Pco061737, B4FFU8_MAIZE, B4FHS3_MAIZE, B4FSA8_MAIZE, B4FZ56_MAIZE, Umc1411a, B4G1K8_MAIZE, TIDP2878, B6TRC2_MAIZE, B8A026_MAIZE, C0HIS1_MAIZE, C0P5I0_MAIZE, C0P8R6_MAIZE, C0PFD7_MAIZE, C4J4U3_MAIZE, C4J9H4_MAIZE, K7TRU6_MAIZE, K7U0K3_MAIZE
GDSL lipase/esterase-like, plant: LOC103626463, LOC103626757, LOC103627703, A0A1D6KUP9, LOC100192744, Cl55760_1, A0A1D6MFC1, A0A1D6NHH0, A0A1D6P0Z7, A0A1D6P498, TIDP3581, Pco061737, B4FFU8_MAIZE, B4FHS3_MAIZE, B4FSA8_MAIZE, B4FZ56_MAIZE, Umc1411a, B4G1K8_MAIZE, TIDP2878, B6TRC2_MAIZE, B8A026_MAIZE, C0HIS1_MAIZE, C0P8R6_MAIZE, C0PFD7_MAIZE, C4J4U3_MAIZE, C4J9H4_MAIZE, K7U0K3_MAIZE
GDSL lipase/esterase-like, plant: LOC103626463, LOC103626757, LOC103627703, Cl55760_1, A0A1D6NHH0, A0A1D6P498, TIDP3581, B4FSA8_MAIZE, B4G1K8_MAIZE, TIDP2878, B6TRC2_MAIZE, B8A026_MAIZE, C0P8R6_MAIZE, C4J4U3_MAIZE, K7U0K3_MAIZE
GDSL lipase/esterase-like, plant: LOC103626463, LOC103627703, Cl55760_1, A0A1D6NHH0, TIDP2878, B6TRC2_MAIZE, B8A026_MAIZE, C0P8R6_MAIZE, C4J4U3_MAIZE, K7U0K3_MAIZE
Lipase, GDSL, active site, and GDSL lipase/esterase-like, plant: LOC103626463, B6TRC2_MAIZE, B8A026_MAIZE, C0P8R6_MAIZE, C4J4U3_MAIZE
GDSL lipase/esterase-like, plant: LOC103627703, Cl55760_1, A0A1D6NHH0, TIDP2878, K7U0K3_MAIZE
GDSL lipase/esterase-like, plant: LOC103626757, A0A1D6P498, TIDP3581, B4FSA8_MAIZE, B4G1K8_MAIZE
Allene oxide cyclase/Dirigent protein: A0A1D6HR37, IDP725, LOC100285699, C4JAW8_MAIZE, K7UPI1_MAIZE
